Citrulline-nitric oxide cycle

Organism: Malus domestica
Source: Plant Reactome R-MDO-5633340; GO: nitric oxide biosynthetic process (GO:0006809)

Inferred computationally, by protein orthology, from the curated rice pathway; names of forms and residue numbers follow that pathway's proteins.

Part of: Amino acid metabolism

Steps (the source gives no order; links and order are inferred where one step's product is used by another):

(1) L-arginine+NADPH+H++oxygen->L-citrulline+nitric oxide+NADP++H2O
Inputs: L-Arg + NADPH + H+ + O2
Outputs: L-Cit + NO + NADP+ + H2O
Compartment: plastid stroma
Catalyst: LOC103439617, nitric-oxide synthase activity (EC 1.14.13.39)
Where:
  L-Arg = L-argininium(1+)
  L-Cit = L-citrulline zwitterion
  NO = nitric oxide
Next: step 2

(2) Conversion of L-citrulline to L-argininosuccinate
Inputs: L-Asp + L-Cit + ATP
Outputs: N-(L-Arginino)succinate + PPi + adenosine 5'-monophosphate
Compartment: plastid stroma
Catalyst: Homologues of argininosuccinate synthase, argininosuccinate synthase activity (EC 6.3.4.5)
Where:
  L-Asp = L-aspartate(1-)
  N-(L-Arginino)succinate = (N(omega)-L-arginino)succinate(1-)
  Homologues of argininosuccinate synthase = any of LOC103431134, LOC103408759, MD06G0117000

Genes (4): LOC103408759, LOC103431134, LOC103439617, MD06G0117000